EMBL GEMs Caldimicrobium thiodismutans TF1: Arginine and proline metabolism
Organism: Caldimicrobium thiodismutans TF1
31 reactions and 20 genes.
The model file names no subsystems; reactions are grouped by the subsystem or pathway that their identifiers have in BiGG, VMH, KEGG or MetaCyc, so a group may be only a fragment of its pathway.

reaction | equation | compartment | EC | gene rule | PMID
ADMDC: Adenosylmethionine decarboxylase | S-Adenosyl-L-methionine + H+ => S-Adenosylmethioninamine + CO2 | cytosol | 4.1.1.50 | THC_RS05840 [WP_068514671_1] or speD [WP_068515963_1] | -
SPMS: Spermidine synthase | S-Adenosylmethioninamine + Putrescine => 5-Methylthioadenosine + H+ + Spermidine | cytosol | 2.5.1.16 | THC_RS05835 [WP_068514668_1] or THC_RS07970 [WP_068516755_1] | -
MTAP: 5  methylthioadenosine phosphorylase | 5-Methylthioadenosine + Phosphate => Adenine + 5-Methylthio-5-deoxy-D-ribose 1-phosphate | cytosol | 2.4.2.28 | - | -
MTRI: 5-methylthioribose-1-phosphate isomerase | 5-Methylthio-5-deoxy-D-ribose 1-phosphate <=> 5-Methylthio-5-deoxy-D-ribulose 1-phosphate | cytosol | 5.3.1.23 | mtnA [WP_068516533_1] | -
MDRPD: 5-Methylthio-5-deoxy-D-ribulose 1-phosphate dehydratase | 5-Methylthio-5-deoxy-D-ribulose 1-phosphate => H2O + 2,3-diketo-5-methylthio-1-phosphopentane | cytosol | 4.2.1.109 | - | -
DKMPPD3: 2,3-diketo-5-methylthio-1-phosphopentane degradation reaction | 3 H2O + 2 Nicotinamide adenine dinucleotide + 2,3-diketo-5-methylthio-1-phosphopentane => Formate + 4 H+ + 2 Nicotinamide adenine dinucleotide - reduced + Phosphate + 2-keto-4-methylthiobutyrate | cytosol | - | - | -
UNK3: 2-keto-4-methylthiobutyrate transamination | L-Glutamate + 2-keto-4-methylthiobutyrate => 2-Oxoglutarate + L-Methionine | cytosol | 2.6.1.5, 2.6.1.57 | - | -
ABTA: 4-aminobutyrate transaminase | 4-Aminobutanoate + 2-Oxoglutarate => L-Glutamate + Succinic semialdehyde | cytosol | 2.6.1.19 | hemL [WP_068514854_1] | -
ACGS: N-acetylglutamate synthase | Acetyl-CoA + L-Glutamate => N-Acetyl-L-glutamate + Coenzyme A + H+ | cytosol | 2.3.1.1 | THC_RS01575 [WP_068512373_1] or argJ [WP_068514814_1] | -
ACGK: Acetylglutamate kinase | N-Acetyl-L-glutamate + ATP => N-Acetyl-L-glutamyl 5-phosphate + ADP | cytosol | 2.7.2.8 | argB [WP_068513219_1] | -
AGPR: N-acetyl-g-glutamyl-phosphate reductase | N-Acetyl-L-glutamate 5-semialdehyde + Nicotinamide adenine dinucleotide phosphate + Phosphate <=> N-Acetyl-L-glutamyl 5-phosphate + H+ + Nicotinamide adenine dinucleotide phosphate - reduced | cytosol | 1.2.1.38 | argC [WP_068516278_1] | -
ACOTA: Acetylornithine transaminase | N2-Acetyl-L-ornithine + 2-Oxoglutarate <=> N-Acetyl-L-glutamate 5-semialdehyde + L-Glutamate | cytosol | 2.6.1.11 | THC_RS07290 [WP_068515452_1] | -
NACODA: N-acetylornithine deacetylase | N-Acetyl-L-glutamate 5-semialdehyde + H2O => Acetate + L-Glutamate 5-semialdehyde | cytosol | - | - | -
G5SADs: L-glutamate 5-semialdehyde dehydratase (spontaneous) | L-Glutamate 5-semialdehyde => 1-Pyrroline-5-carboxylate + H+ + H2O | cytosol | - | none (spontaneous) | -
P5CR: Pyrroline-5-carboxylate reductase | 1-Pyrroline-5-carboxylate + 2 H+ + Nicotinamide adenine dinucleotide phosphate - reduced => Nicotinamide adenine dinucleotide phosphate + L-Proline | cytosol | 1.5.1.2 | proC [WP_068514936_1] | -
P5CRx: Pyrroline-5-carboxylate reductase(nadh) | 1-Pyrroline-5-carboxylate + 2 H+ + Nicotinamide adenine dinucleotide - reduced => Nicotinamide adenine dinucleotide + L-Proline | cytosol | 1.5.99.8 | proC [WP_068514936_1] | -
GLU5K: Glutamate 5-kinase | ATP + L-Glutamate => ADP + L-Glutamate 5-phosphate | cytosol | 2.7.2.11 | proB [WP_068513940_1] | -
G5SD: Glutamate-5-semialdehyde dehydrogenase | L-Glutamate 5-phosphate + H+ + Nicotinamide adenine dinucleotide phosphate - reduced => L-Glutamate 5-semialdehyde + Nicotinamide adenine dinucleotide phosphate + Phosphate | cytosol | 1.2.1.41 | THC_RS04800 [WP_068514113_1] | -
GHBDHx: Gamma-hydroxybutyrate dehydrogenase (NADH) | H+ + Nicotinamide adenine dinucleotide - reduced + Succinic semialdehyde <=> Gamma-hydroxybutyrate + Nicotinamide adenine dinucleotide | cytosol | 1.1.1.61 | - | -
ORNTA: Ornithine transaminase | 2-Oxoglutarate + Ornithine => L-Glutamate + L-Glutamate 5-semialdehyde | cytosol | 2.6.1.13 | THC_RS07290 [WP_068515452_1] | -
SOTA: Succinylornithine transaminase | 2-Oxoglutarate + N2-Succinyl-L-ornithine => L-Glutamate + N2-Succinyl-L-glutamate 5-semialdehyde | cytosol | 2.6.1.81 | THC_RS07290 [WP_068515452_1] | -
SGSAD: Succinylglutamic semialdehyde dehydrogenase | H2O + Nicotinamide adenine dinucleotide + N2-Succinyl-L-glutamate 5-semialdehyde => 2 H+ + Nicotinamide adenine dinucleotide - reduced + N2-Succinyl-L-glutamate | cytosol | 1.2.1.71 | - | -
SGDS: Succinylglutamate desuccinylase | H2O + N2-Succinyl-L-glutamate => L-Glutamate + Succinate | cytosol | 3.5.1.96 | - | -
CBPS: Carbamoyl-phosphate synthase (glutamine-hydrolysing) | 2 ATP + L-Glutamine + H2O + Bicarbonate => 2 ADP + Carbamoyl phosphate + L-Glutamate + 2 H+ + Phosphate | cytosol | 6.3.5.5 | carB [WP_068516414_1] or (carB [WP_068516414_1] and carA [WP_082706337_1]) | -
OCBT: Ornithine carbamoyltransferase | Carbamoyl phosphate + Ornithine <=> L-Citrulline + H+ + Phosphate | cytosol | 2.1.3.3 | argF [WP_068516489_1] | -
ARGSS: Argininosuccinate synthase | L-Aspartate + ATP + L-Citrulline => AMP + N(omega)-(L-Arginino)succinate + H+ + Diphosphate | cytosol | 6.3.4.5 | THC_RS06050 [WP_068514787_1] | -
ARGSL: Argininosuccinate lyase | N(omega)-(L-Arginino)succinate <=> L-Arginine + Fumarate | cytosol | 4.3.2.1 | argH [WP_068513838_1] | -
ARGDC: Arginine decarboxylase | L-Arginine + H+ => Agmatine + CO2 | cytosol | 4.1.1.19 | - | -
AGMT: Agmatinase | Agmatine + H2O => Putrescine + Urea | cytosol | 3.5.3.11 | speB [WP_068515965_1] | -
AST: Arginine succinyltransferase | L-Arginine + Succinyl-CoA => Coenzyme A + H+ + N2-Succinyl-L-arginine | cytosol | 2.3.1.109 | - | -
SADH: Succinylarginine dihydrolase | 2 H+ + 2 H2O + N2-Succinyl-L-arginine => CO2 + 2 Ammonium + N2-Succinyl-L-ornithine | cytosol | 3.5.3.23 | THC_RS07290 [WP_068515452_1] | -

Genes: hemL, argB, THC_RS01575, argJ, THC_RS07290, THC_RS05840, speD, speB, argC, argH, THC_RS06050, carB, carA, THC_RS04800, proB, mtnA, argF, proC, THC_RS05835, THC_RS07970